L-methionine biosynthesis II (plants)

Organism: Capsicum annuum
Source: CannuumCyc enzyme list, placed on PMN pathways by enzyme name (computationally predicted pathway/genome database)

Steps:
1. L-homoserine + ATP => H+ + O-phospho-L-homoserine + ADP (EC 2.7.1.39; HOMOSERKIN-RXN)
   enzyme: homoserine kinase, encoded by CA00g97170
2. L-cysteine + O-phospho-L-homoserine => L-cystathionine + phosphate (EC 2.5.1.48; CYSPH-RXN)
   no enzyme is linked to this step in the database
3. L-cystathionine => 2-aminoprop-2-enoate + L-homocysteine (EC 4.4.1.8; RXN-15131)
   no enzyme is linked to this step in the database
4. 2-aminoprop-2-enoate => 2-iminopropanoate (RXN-15124; spontaneous)
5. 2-iminopropanoate + H2O => pyruvate + ammonium (EC 3.5.99.10; RXN-15127; spontaneous)
   enzyme: 2-iminopropanoate deaminase, encoded by CA00g83050
6. 5-methyltetrahydropteroyl tri-L-glutamate + L-homocysteine => tetrahydropteroyl tri-L-glutamate + L-methionine (EC 2.1.1.14; HOMOCYSMET-RXN)
   enzyme: cobalamin-independent homocysteine transmethylase, encoded by CA01g13590
   follows step 3

Genes (3): CA00g97170, CA00g83050, CA01g13590

Identifier: PWY-702
Synonyms: L-methionine biosynthesis via O-phospho-homoserine
Pathway class: L-methionine De Novo Biosynthesis
Part of: superpathway of L-lysine, L-threonine and L-methionine biosynthesis II
Evidence in the reference record: computational

Summary (from the reference record of this pathway):
Methionine biosynthesis in plants differs from that in microorganisms. O-phospho-homoserine, instead of O-succinyl-homoserine, is the intermediate converting homoserine to cystathionine. Plants can utilize 5-methyltetrahydropteroyltriglutamate, S-methylmethionine, and S-adenosylmethionine as methyl donors in converting homocysteine to methionine.
